L-serine biosynthesis in Salibacter halophilus

Class: Amino-acid biosynthesis. Proteins placed by automatic annotation (unreviewed entries).

Sub-pathway: L-serine from 3-phospho-D-glycerate
Step 2 of 3: phosphoserine transaminase (EC 2.6.1.52). Genes: serC (F3059_00845, A0A6N6MBW9)
  O-phospho-L-serine + 2-oxoglutarate = 3-phosphooxypyruvate + L-glutamate [RHEA:14329]
  4-(phosphooxy)-L-threonine + 2-oxoglutarate = (R)-3-hydroxy-2-oxo-4-phosphooxybutanoate + L-glutamate [RHEA:16573]
